Pathway: Two-component system - Streptococcus lactarius
KEGG pathway slat02020
Organism: Streptococcus lactarius (Prokaryotes > Bacteria > Bacilli > Streptococcus)
Genes are placed on KEGG's reference pathway by orthology. The organism may not use every step.
Class: Environmental Information Processing > Signal transduction

Interactions and regulation (reference wiring, genes placed by orthology)
- Bacitracin/Ramoplanin A2/Vancomycin is linked to J4854_02665 [liaS] (relation type not given).
- J4854_02665 [liaS] activates J4854_02670 [liaR] by phosphorylation.
- J4854_02670 [liaR] induces expression of J4854_02665 [liaS] and J4854_02670 [liaR].
- J4854_02130 [desK] activates J4854_02135 [desR] by phosphorylation.
- vicK activates J4854_07650 [vicR] by phosphorylation.
- Bacitracin is linked to the complex of J4854_03275 [braE]/J4854_03375 [braE] + J4854_03270 [braD]/J4854_03370 [braD] (relation type not given).
- J4854_04510 [ciaH] inhibits J4854_04505 [ciaR].
- J4854_04505 [ciaR] induces expression of J4854_04505 [ciaR] and J4854_04510 [ciaH].
- J4854_05920 [nisK]/J4854_06310 [nisK] activates J4854_05915 [nisR]/J4854_06305 [nisR] by phosphorylation.
- J4854_05915 [nisR]/J4854_06305 [nisR] induces expression of J4854_05920 [nisK]/J4854_06310 [nisK], J4854_05915 [nisR]/J4854_06305 [nisR], J4854_05900 [nisF], J4854_05905 [nisE] and J4854_05910 [nisG].
- J4854_10300 [comD] activates J4854_10295 [comE] by phosphorylation.
- J4854_10295 [comE] induces expression of J4854_10300 [comD], J4854_10295 [comE] and J4854_00090 [comX1_2].
- J4854_03010 [yesM] activates J4854_03005 [yesN] by phosphorylation.
- J4854_03275 [braE]/J4854_03375 [braE] activates J4854_03265 [braS].
- J4854_03265 [braS] activates J4854_03260 [braR] by phosphorylation.
- J4854_03260 [braR] induces expression of J4854_03270 [braD]/J4854_03370 [braD] and J4854_03275 [braE]/J4854_03375 [braE].

Genes
- J4854_04440: phosphate ABC transporter substrate-binding protein PstS family protein [K02040]
- J4854_00010: serine protease [K04771; EC 3.4.21.107]
- vicK (J4854_07645): cell wall metabolism sensor histidine kinase VicK [K07652; EC 2.7.13.3]
- J4854_07650: response regulator transcription factor [K07668]
- dnaA (J4854_00020): chromosomal replication initiator protein DnaA [K02313]
- J4854_03275: ABC transporter permease [K19084]
- J4854_03375: FtsX-like permease family protein [K19084]
- J4854_03270: ABC transporter ATP-binding protein [K19083]
- J4854_03370: ABC transporter ATP-binding protein [K19083]
- J4854_03265: sensor histidine kinase [K19081; EC 2.7.13.3]
- J4854_03260: response regulator transcription factor [K19082]
- dltA (J4854_10095): D-alanine--poly(phosphoribitol) ligase subunit DltA [K03367; EC 6.1.1.13]
- dltB (J4854_10090): D-alanyl-lipoteichoic acid biosynthesis protein DltB [K03739]
- dltC (J4854_10085): D-alanine--poly(phosphoribitol) ligase subunit DltC [K14188; EC 6.1.1.13]
- dltD (J4854_10080): D-alanyl-lipoteichoic acid biosynthesis protein DltD [K03740]
- J4854_04510: HAMP domain-containing histidine kinase [K14982; EC 2.7.13.3]
- J4854_04505: response regulator transcription factor [K14983]
- J4854_01955: M15 family metallopeptidase [K07260; EC 3.4.17.14]
- J4854_06475: M15 family metallopeptidase [K07260; EC 3.4.17.14]
- J4854_05920: HAMP domain-containing histidine kinase [K20487; EC 2.7.13.3]
- J4854_06310: HAMP domain-containing histidine kinase [K20487; EC 2.7.13.3]
- J4854_05915: response regulator transcription factor [K20488]
- J4854_06305: response regulator transcription factor [K20488]
- J4854_05900: lantibiotic protection ABC transporter ATP-binding protein [K20490]
- J4854_05905: lantibiotic immunity ABC transporter MutE/EpiE family permease subunit [K20491]
- J4854_05910: lantibiotic immunity ABC transporter MutG family permease subunit [K20492]
- J4854_10300: GHKL domain-containing protein [K12294; EC 2.7.13.3]
- J4854_10295: response regulator transcription factor [K12295]
- J4854_00090: sigma-70 family RNA polymerase sigma factor [K12296]
- J4854_00065: serine hydrolase [K01467; EC 3.5.2.6]
- J4854_02130: sensor histidine kinase [K07778; EC 2.7.13.3]
- J4854_02135: response regulator transcription factor [K07693]
- J4854_02665: sensor histidine kinase [K11617; EC 2.7.13.3]
- J4854_02670: response regulator transcription factor [K11618]
- glnA (J4854_09305): type I glutamate--ammonia ligase [K01915; EC 6.3.1.2]
- J4854_03010: sensor histidine kinase [K07718; EC 2.7.13.3]
- J4854_03005: response regulator transcription factor [K07720]
- J4854_00425: low molecular weight phosphotyrosine protein phosphatase [K25307; EC 3.1.3.48]
- wecB (J4854_01105): UDP-N-acetylglucosamine 2-epimerase (non-hydrolyzing) [K01791; EC 5.1.3.14]
